Fatty acid degradation - Dermacentor albipictus (winter tick)
KEGG pathway dalb00071
Organism: Dermacentor albipictus (winter tick) (Eukaryotes > Animals > other Arthropods > Chelicerates)
Derived from the reference map by orthology, which does not show that the pathway is active here.
Class: Metabolism > Lipid metabolism

beta-Oxidation (module M00087, complete in this genome):
Step 1: Palmitoyl-CoA => trans-Hexadec-2-enoyl-CoA. Palmitoyl-CoA + FAD <=> trans-Hexadec-2-enoyl-CoA + FADH2 (R01279, EC 1.3.3.6, 1.3.8.7, 1.3.8.9). Catalysed by acyl-CoA oxidase: Acox3 (135900868), ACOX1 (139060178); acyl-CoA dehydrogenase: Mcad (135919106); very long chain acyl-CoA dehydrogenase: 135908127.
Step 2: trans-Hexadec-2-enoyl-CoA <=> (S)-3-Hydroxyhexadecanoyl-CoA. (S)-3-Hydroxyhexadecanoyl-CoA <=> trans-Hexadec-2-enoyl-CoA + H2O (R04738, EC 4.2.1.17). Catalysed by enoyl-CoA hydratase: 135921891; enoyl-CoA hydratase / long-chain 3-hydroxyacyl-CoA dehydrogenase: Mtpalpha (135910487).
Step 3: (S)-3-Hydroxyhexadecanoyl-CoA <=> 3-Oxopalmitoyl-CoA. (S)-3-Hydroxyhexadecanoyl-CoA + NAD+ <=> 3-Oxopalmitoyl-CoA + NADH + H+ (R04737, EC 1.1.1.211, 1.1.1.35). Catalysed by 3-hydroxyacyl-CoA dehydrogenase: 139048193; enoyl-CoA hydratase / long-chain 3-hydroxyacyl-CoA dehydrogenase: Mtpalpha.
Step 4: 3-Oxopalmitoyl-CoA <=> Tetradecanoyl-CoA + Acetyl-CoA. Tetradecanoyl-CoA + Acetyl-CoA <=> CoA + 3-Oxopalmitoyl-CoA (R03991, EC 2.3.1.16). Catalysed by acetyl-CoA acyltransferase 2: yip2 (135912590); acetyl-CoA acyltransferase: Mtpbeta (135910488).
Step 5: Tetradecanoyl-CoA => trans-Tetradec-2-enoyl-CoA. Tetradecanoyl-CoA + FAD <=> trans-Tetradec-2-enoyl-CoA + FADH2 (R03990, EC 1.3.3.6, 1.3.8.7, 1.3.8.9). Catalysed by acyl-CoA oxidase: Acox3, ACOX1; acyl-CoA dehydrogenase: Mcad; very long chain acyl-CoA dehydrogenase: 135908127.
Step 6: trans-Tetradec-2-enoyl-CoA <=> (S)-3-Hydroxytetradecanoyl-CoA. (S)-3-Hydroxytetradecanoyl-CoA <=> trans-Tetradec-2-enoyl-CoA + H2O (R04740, EC 4.2.1.17). Catalysed by enoyl-CoA hydratase: 135921891; enoyl-CoA hydratase / long-chain 3-hydroxyacyl-CoA dehydrogenase: Mtpalpha.
Step 7: (S)-3-Hydroxytetradecanoyl-CoA <=> 3-Oxotetradecanoyl-CoA. (S)-3-Hydroxytetradecanoyl-CoA + NAD+ <=> 3-Oxotetradecanoyl-CoA + NADH (R04739, EC 1.1.1.211, 1.1.1.35). Catalysed by 3-hydroxyacyl-CoA dehydrogenase: 139048193; enoyl-CoA hydratase / long-chain 3-hydroxyacyl-CoA dehydrogenase: Mtpalpha.
Step 8: 3-Oxotetradecanoyl-CoA <=> Lauroyl-CoA + Acetyl-CoA. Lauroyl-CoA + Acetyl-CoA <=> CoA + 3-Oxotetradecanoyl-CoA (R03858, EC 2.3.1.16). Catalysed by acetyl-CoA acyltransferase 2: yip2; acetyl-CoA acyltransferase: Mtpbeta.
Step 9: Lauroyl-CoA => 2-trans-Dodecenoyl-CoA. Lauroyl-CoA + FAD <=> 2-trans-Dodecenoyl-CoA + FADH2 (R03857, EC 1.3.3.6, 1.3.8.7). Catalysed by acyl-CoA oxidase: Acox3, ACOX1; acyl-CoA dehydrogenase: Mcad.
Step 10: 2-trans-Dodecenoyl-CoA <=> (S)-3-Hydroxydodecanoyl-CoA. (S)-3-Hydroxydodecanoyl-CoA <=> 2-trans-Dodecenoyl-CoA + H2O (R04170, EC 4.2.1.17). Catalysed by enoyl-CoA hydratase: 135921891; enoyl-CoA hydratase / long-chain 3-hydroxyacyl-CoA dehydrogenase: Mtpalpha.
Step 11: (S)-3-Hydroxydodecanoyl-CoA <=> 3-Oxododecanoyl-CoA. (S)-3-Hydroxydodecanoyl-CoA + NAD+ <=> 3-Oxododecanoyl-CoA + NADH + H+ (R04741, EC 1.1.1.211, 1.1.1.35). Catalysed by 3-hydroxyacyl-CoA dehydrogenase: 139048193; enoyl-CoA hydratase / long-chain 3-hydroxyacyl-CoA dehydrogenase: Mtpalpha.
Step 12: 3-Oxododecanoyl-CoA <=> Decanoyl-CoA + Acetyl-CoA. Decanoyl-CoA + Acetyl-CoA <=> CoA + 3-Oxododecanoyl-CoA (R04742, EC 2.3.1.16). Catalysed by acetyl-CoA acyltransferase 2: yip2; acetyl-CoA acyltransferase: Mtpbeta.
Step 13: Decanoyl-CoA => trans-Dec-2-enoyl-CoA. Decanoyl-CoA + FAD <=> trans-Dec-2-enoyl-CoA + FADH2 (R04754, EC 1.3.3.6, 1.3.8.7). Catalysed by acyl-CoA oxidase: Acox3, ACOX1; acyl-CoA dehydrogenase: Mcad.
Step 14: trans-Dec-2-enoyl-CoA <=> (S)-Hydroxydecanoyl-CoA. (S)-Hydroxydecanoyl-CoA <=> trans-Dec-2-enoyl-CoA + H2O (R04744, EC 4.2.1.17). Catalysed by enoyl-CoA hydratase: 135921891; enoyl-CoA hydratase / long-chain 3-hydroxyacyl-CoA dehydrogenase: Mtpalpha.
Step 15: (S)-Hydroxydecanoyl-CoA <=> 3-Oxodecanoyl-CoA. (S)-Hydroxydecanoyl-CoA + NAD+ <=> 3-Oxodecanoyl-CoA + NADH + H+ (R04743, EC 1.1.1.211, 1.1.1.35). Catalysed by 3-hydroxyacyl-CoA dehydrogenase: 139048193; enoyl-CoA hydratase / long-chain 3-hydroxyacyl-CoA dehydrogenase: Mtpalpha.
Step 16: 3-Oxodecanoyl-CoA <=> Octanoyl-CoA + Acetyl-CoA. Octanoyl-CoA + Acetyl-CoA <=> CoA + 3-Oxodecanoyl-CoA (R03778, EC 2.3.1.16). Catalysed by acetyl-CoA acyltransferase 2: yip2; acetyl-CoA acyltransferase: Mtpbeta.
Step 17: Octanoyl-CoA => trans-Oct-2-enoyl-CoA. Octanoyl-CoA + FAD <=> trans-Oct-2-enoyl-CoA + FADH2 (R03777, EC 1.3.3.6, 1.3.8.7). Catalysed by acyl-CoA oxidase: Acox3, ACOX1; acyl-CoA dehydrogenase: Mcad.
Step 18: trans-Oct-2-enoyl-CoA <=> (S)-3-Hydroxyoctanoyl-CoA. (S)-3-Hydroxyoctanoyl-CoA <=> trans-Oct-2-enoyl-CoA + H2O (R04746, EC 4.2.1.17). Catalysed by enoyl-CoA hydratase: 135921891; enoyl-CoA hydratase / long-chain 3-hydroxyacyl-CoA dehydrogenase: Mtpalpha.
Step 19: (S)-3-Hydroxyoctanoyl-CoA <=> 3-Oxooctanoyl-CoA. (S)-3-Hydroxyoctanoyl-CoA + NAD+ <=> 3-Oxooctanoyl-CoA + NADH + H+ (R04745, EC 1.1.1.211, 1.1.1.35). Catalysed by 3-hydroxyacyl-CoA dehydrogenase: 139048193; enoyl-CoA hydratase / long-chain 3-hydroxyacyl-CoA dehydrogenase: Mtpalpha.
Step 20: 3-Oxooctanoyl-CoA <=> Hexanoyl-CoA + Acetyl-CoA. Hexanoyl-CoA + Acetyl-CoA <=> CoA + 3-Oxooctanoyl-CoA (R04747, EC 2.3.1.16). Catalysed by acetyl-CoA acyltransferase 2: yip2; acetyl-CoA acyltransferase: Mtpbeta.
Step 21: Hexanoyl-CoA => trans-Hex-2-enoyl-CoA. Hexanoyl-CoA + FAD <=> trans-Hex-2-enoyl-CoA + FADH2 (R04751, EC 1.3.3.6, 1.3.8.1, 1.3.8.7). Catalysed by acyl-CoA oxidase: Acox3, ACOX1; butyryl-CoA dehydrogenase: Arc42 (135904621); acyl-CoA dehydrogenase: Mcad.
Step 22: trans-Hex-2-enoyl-CoA <=> (S)-Hydroxyhexanoyl-CoA. (S)-Hydroxyhexanoyl-CoA <=> trans-Hex-2-enoyl-CoA + H2O (R04749, EC 4.2.1.17). Catalysed by enoyl-CoA hydratase: 135921891; enoyl-CoA hydratase / long-chain 3-hydroxyacyl-CoA dehydrogenase: Mtpalpha.
Step 23: (S)-Hydroxyhexanoyl-CoA <=> 3-Oxohexanoyl-CoA. (S)-Hydroxyhexanoyl-CoA + NAD+ <=> 3-Oxohexanoyl-CoA + NADH + H+ (R04748, EC 1.1.1.211, 1.1.1.35). Catalysed by 3-hydroxyacyl-CoA dehydrogenase: 139048193; enoyl-CoA hydratase / long-chain 3-hydroxyacyl-CoA dehydrogenase: Mtpalpha.
Step 24: 3-Oxohexanoyl-CoA <=> Butanoyl-CoA + Acetyl-CoA. Acetyl-CoA + Butanoyl-CoA <=> CoA + 3-Oxohexanoyl-CoA (R01177, EC 2.3.1.16, 2.3.1.9). Catalysed by acetyl-CoA C-acetyltransferase: 135897484, 135917245, 135917277; acetyl-CoA acyltransferase 2: yip2; acetyl-CoA acyltransferase: Mtpbeta.
Step 25: Butanoyl-CoA => Crotonoyl-CoA. Butanoyl-CoA + FAD <=> FADH2 + Crotonoyl-CoA (R01175, EC 1.3.3.6, 1.3.8.1, 1.3.8.7). Catalysed by acyl-CoA oxidase: Acox3, ACOX1; butyryl-CoA dehydrogenase: Arc42; acyl-CoA dehydrogenase: Mcad.
Step 26: Crotonoyl-CoA <=> (S)-3-Hydroxybutanoyl-CoA. (S)-3-Hydroxybutanoyl-CoA <=> Crotonoyl-CoA + H2O (R03026, EC 4.2.1.17). Catalysed by enoyl-CoA hydratase: 135921891; enoyl-CoA hydratase / long-chain 3-hydroxyacyl-CoA dehydrogenase: Mtpalpha.
Step 27: (S)-3-Hydroxybutanoyl-CoA <=> Acetoacetyl-CoA. (S)-3-Hydroxybutanoyl-CoA + NAD+ <=> Acetoacetyl-CoA + NADH + H+ (R01975, EC 1.1.1.35). Catalysed by 3-hydroxyacyl-CoA dehydrogenase: 139048193.
Step 28: Acetoacetyl-CoA <=> Acetyl-CoA. 2 Acetyl-CoA <=> CoA + Acetoacetyl-CoA (R00238, EC 2.3.1.16, 2.3.1.9). Catalysed by acetyl-CoA C-acetyltransferase: 135897484, 135917245, 135917277; acetyl-CoA acyltransferase 2: yip2; acetyl-CoA acyltransferase: Mtpbeta.

Further reactions:
* Hexadecanoic acid <=> Palmitoyl-CoA. ATP + Hexadecanoic acid + CoA <=> AMP + Palmitoyl-CoA + Diphosphate (R01280, EC 6.2.1.3). Catalysed by long-chain-fatty-acid---CoA ligase: Acsl (135907939), 135909416, 135909460, 135914385, 135915665, 139047746, 139047747, 139049111.
* L-Palmitoylcarnitine => Palmitoyl-CoA. Palmitoyl-CoA + L-Carnitine <=> CoA + L-Palmitoylcarnitine (R01923, EC 2.3.1.21). Catalysed by carnitine O-palmitoyltransferase 1, liver isoform: 135916041, whd (139050906); carnitine O-palmitoyltransferase 2: CPT2 (135902335).
* Glutaryl-CoA => Crotonoyl-CoA. Glutaryl-CoA + FAD <=> FADH2 + Crotonoyl-CoA + CO2 (R02487, EC 1.3.8.6). Catalysed by glutaryl-CoA dehydrogenase: 139055880.
* cis,cis-3,6-Dodecadienoyl-CoA <=> trans,cis-Lauro-2,6-dienoyl-CoA (R04756, EC 5.3.3.8). Catalysed by Delta3-Delta2-enoyl-CoA isomerase: Dci (139061226).
* Primary alcohol <=> Aldehyde. Primary alcohol + NAD+ <=> Aldehyde + NADH + H+ (R00623, EC 1.1.1.1). Catalysed by S-(hydroxymethyl)glutathione dehydrogenase / alcohol dehydrogenase: Fdh (135906460), 135906471.
* Aldehyde <=> Fatty acid. Aldehyde + NAD+ + H2O <=> Fatty acid + NADH + H+ (R00631, EC 1.2.1.3). Catalysed by aldehyde dehydrogenase (NAD+): 135898851, 135902225, 135913115, 139052995, 139054598; aldehyde dehydrogenase family 9 member A1: 135917001; aldehyde dehydrogenase family 7 member A1: Aldh7A1 (135896751).
* Fatty acid => omega-Hydroxy fatty acid. Fatty acid + Oxygen + [Reduced NADPH---hemoprotein reductase] <=> omega-Hydroxy fatty acid + [Oxidized NADPH---hemoprotein reductase] + H2O (R01348, EC 1.14.14.80). Catalysed by long-chain fatty acid omega-monooxygenase: 135903464.

Modules complete in this genome:
* beta-Oxidation, acyl-CoA synthesis (M00086)
* beta-Oxidation (M00087)
